LPS lipid A biosynthesis in Allochromatium warmingii

Class: Bacterial outer membrane biogenesis. Proteins placed by automatic annotation (unreviewed entries).

Member: glucosamine-1-phosphate N-acetyltransferase (EC 2.3.1.157); UDP-N-acetylglucosamine diphosphorylase (EC 2.7.7.23). Genes: glmU (SAMN05421644_10437, A0A1H3BXF2)
  alpha-D-glucosamine 1-phosphate + acetyl-CoA = N-acetyl-alpha-D-glucosamine 1-phosphate + CoA + H(+) [RHEA:13725]
  N-acetyl-alpha-D-glucosamine 1-phosphate + UTP + H(+) = UDP-N-acetyl-alpha-D-glucosamine + diphosphate [RHEA:13509]
Member: UDP-3-O-(3-hydroxymyristoyl)glucosamine N-acyltransferase (EC 2.3.1.191). Genes: lpxD (SAMN05421644_12413, A0A1H3GF42)
  a UDP-3-O-[(3R)-3-hydroxyacyl]-alpha-D-glucosamine + a (3R)-hydroxyacyl-[ACP] = a UDP-2-N,3-O-bis[(3R)-3-hydroxyacyl]-alpha-D-glucosamine + holo-[ACP] + H(+) [RHEA:53836]
Member: lipid-A-disaccharide synthase (EC 2.4.1.182). Genes: lpxB (SAMN05421644_1248, A0A1H3GCH4)
  a lipid X + a UDP-2-N,3-O-bis[(3R)-3-hydroxyacyl]-alpha-D-glucosamine = a lipid A disaccharide + UDP + H(+) [RHEA:67828]
